Glycine cleavage in Morganella morganii sub morganii KT

Genome GCF_000286435.2 (Gammaproteobacteria); 5 of 5 orthologous groups present.

- GcvP1, Glycine cleavage system protein P (pyridoxal-binding), N-terminal domain (COG0403; EC 1.4.4.2): MU9_RS15370 (WP_004238338.1, 958 aa)
  N(6)-[(R)-lipoyl]-L-lysyl-[glycine-cleavage complex H protein] + glycine + H(+) = N(6)-[(R)-S(8)-aminomethyldihydrolipoyl]-L-lysyl-[glycine-cleavage complex H protein] + CO2
- GcvP2, Glycine cleavage system protein P (pyridoxal-binding), C-terminal domain (COG1003; EC 1.4.4.2): MU9_RS15370 (WP_004238338.1, 958 aa)
  N(6)-[(R)-lipoyl]-L-lysyl-[glycine-cleavage complex H protein] + glycine + H(+) = N(6)-[(R)-S(8)-aminomethyldihydrolipoyl]-L-lysyl-[glycine-cleavage complex H protein] + CO2
- GcvT, Glycine cleavage system protein T (aminomethyltransferase) (COG0404; EC 2.1.2.10): MU9_RS15380 (WP_004238341.1, 364 aa)
  N(6)-[(R)-S(8)-aminomethyldihydrolipoyl]-L-lysyl-[protein] + (6S)-5,6,7,8-tetrahydrofolate = N(6)-[(R)-dihydrolipoyl]-L-lysyl-[protein] + (6R)-5,10-methylene-5,6,7,8-tetrahydrofolate + NH4(+)
- GcvH, Glycine cleavage system protein H (lipoate-binding) (COG0509): MU9_RS15375 (WP_004238339.1, 131 aa)
- Lpd, Dihydrolipoyl dehydrogenase (COG1249; EC 1.8.1.4): MU9_RS03130 (WP_015422398.1, 466 aa), MU9_RS03345 (WP_004236534.1, 450 aa), MU9_RS15460 (WP_004238360.1, 475 aa)
  N(6)-[(R)-dihydrolipoyl]-L-lysyl-[protein] + NAD(+) = N(6)-[(R)-lipoyl]-L-lysyl-[protein] + NADH + H(+)
